4-amino-2-methyl-5-diphosphomethylpyrimidine biosynthesis

Organism: Theobroma cacao
Source: CocoaCyc enzyme list, placed on PMN pathways by enzyme name (computationally predicted pathway/genome database)

Reactions in order:
1. S-adenosyl-L-methionine + 5-amino-1-(5-phospho-β-D-ribosyl)imidazole => 4-amino-2-methyl-5-(phosphooxymethyl)pyrimidine + 5'-deoxyadenosine + L-methionine + formate + carbon monoxide + 3 H+ (EC 4.1.99.17; PYRIMSYN1-RXN)
   enzyme: phosphomethylpyrimidine synthase, encoded by Thecc.09G305300
2. 4-amino-2-methyl-5-(phosphooxymethyl)pyrimidine + ATP => 4-amino-2-methyl-5-(diphosphooxymethyl)pyrimidine + ADP (EC 2.7.4.7; PYRIMSYN3-RXN)
   enzyme: phosphomethylpyrimidine kinase, encoded by Thecc.02G089300

Genes (2): Thecc.09G305300, Thecc.02G089300

Identifier: PWY-6890
Synonyms: HMP-PP biosynthesis
Pathway class: 4-amino-2-methyl-5-diphosphomethylpyrimidine biosynthesis
Part of: superpathway of thiamine diphosphate biosynthesis III (eukaryotes)
Linked pathways: 5-amino-1-(5-phospho-β-D-ribosyl)imidazole -> 5-Aminoimidazole Ribonucleotide Biosynthesis; 4-amino-2-methyl-5-(diphosphooxymethyl)pyrimidine -> thiamine diphosphate biosynthesis I (E. coli); 5-amino-1-(5-phospho-β-D-ribosyl)imidazole -> 5-aminoimidazole ribonucleotide biosynthesis I -> 5-aminoimidazole ribonucleotide biosynthesis II; 4-amino-2-methyl-5-(diphosphooxymethyl)pyrimidine -> thiamine diphosphate biosynthesis I (E. coli)
Evidence in the reference record: experimental

Summary (from the reference record of this pathway):
General Background Thiamin diphosphate, also known as vitamin B1, is known to play a fundamental role in energy metabolism. It is an essential cofactor for a variety of enzymes such as transketolase, pyruvate dehydrogenase, pyruvate decarboxylase, and α-ketoglutarate dehydrogenase [PMID 15326535]. Its discovery followed from the original early research on the anti-beriberi factor found in rice bran. Beriberi, a neurological disease, was particularly prevalent in Asia, where the refining of rice resulted in the removal of the thiamin-containing husk. Thiamin is synthesized de novo by microorganisms, plants and some lower eukaryotes (e.g. Plasmodium), but not by higher eukaryotes, which must obtain it through their diet. Thiamin biosynthesis is composed of the separate formation of the pyrimidine and thiazole moieties, which are subsequently coupled to form thiamine phosphate (see for example thiamine diphosphate biosynthesis II (Bacillus)). About This Pathway This pathway describes the synthesis of the pyrimidine moiety of thiamin. Starting with 5-amino-1-(5-phospho-β-D-ribosyl)imidazole, an intermdiate in purine biosynthesis, two enzymatic steps, catalyzed by ThiC and ThiD, produce 4-amino-2-methyl-5-(diphosphomethyl)pyrimidine. The first reaction is one of the most complicated rearrangement reactions known. The ThiC enzyme belongs to the radical SAM family, all members of which utilize S-adenosyl-L-methionine (SAM) to generate an 5'-deoxyadenosyl radical that in turn serves as an oxidant for a wide variety of enzymatic reactions [PMID 18953358]. The first stage of catalysis is the reduction of SAM to produce L-methionine and a 5-deoxyadenosyl radical, which is generated at the active site. The radical reacts directly with the substrate to catalyze a complex rearrangement reaction that includes two iterative hydrogen atom abstractions (which necessitates the regeneration of the radical following the first abstraction). C1' and C3' of the substrate, which are not inorporated into the product, are converted to formate and carbon monoxide, respectively [PMID 20886485]. The second enzyme, ThiD, is a simple kinase. It is a bifunctional enzyme, and can also phosphorylate 4-amino-2-methyl-5-pyrimidinemethanol, as a part of a thiamin salvage pathway (see thiamine salvage II) [PMID 14973012].
